Isopentenyl diphosphate biosynthesis via DXP pathway in Neisseria musculi

Class: Isoprenoid biosynthesis. Proteins placed by automatic annotation (unreviewed entries).

Sub-pathway: isopentenyl diphosphate from 1-deoxy-D-xylulose 5-phosphate
Step 2 of 6: 2-C-methyl-D-erythritol 4-phosphate cytidylyltransferase (EC 2.7.7.60). Genes: ispD (H7A79_1353, A0A7H1MDX9)
  2-C-methyl-D-erythritol 4-phosphate + CTP + H(+) = 4-CDP-2-C-methyl-D-erythritol + diphosphate [RHEA:13429]
Step 3 of 6: 4-(cytidine 5'-diphospho)-2-C-methyl-D-erythritol kinase (EC 2.7.1.148). Genes: ispE (H7A79_1410, A0A7H1MEQ2)
  4-CDP-2-C-methyl-D-erythritol + ATP = 4-CDP-2-C-methyl-D-erythritol 2-phosphate + ADP + H(+) [RHEA:18437]
Step 4 of 6: 2-C-methyl-D-erythritol 2,4-cyclodiphosphate synthase (EC 4.6.1.12). Genes: ispF (H7A79_1429, A0A7H1M8H3)
  4-CDP-2-C-methyl-D-erythritol 2-phosphate = 2-C-methyl-D-erythritol 2,4-cyclic diphosphate + CMP [RHEA:23864]
Step 5 of 6: (E)-4-hydroxy-3-methylbut-2-enyl-diphosphate synthase (flavodoxin) (EC 1.17.7.3). Genes: ispG (H7A79_0880, A0A7H1MBL3)
  (2E)-4-hydroxy-3-methylbut-2-enyl diphosphate + oxidized [flavodoxin] + H2O + 2 H(+) = 2-C-methyl-D-erythritol 2,4-cyclic diphosphate + reduced [flavodoxin] [RHEA:43604]
Step 6 of 6: 4-hydroxy-3-methylbut-2-enyl diphosphate reductase (EC 1.17.7.4). Genes: ispH (H7A79_1368, A0A7H1MBW5)
  dimethylallyl diphosphate + 2 oxidized [2Fe-2S]-[ferredoxin] + H2O = (2E)-4-hydroxy-3-methylbut-2-enyl diphosphate + 2 reduced [2Fe-2S]-[ferredoxin] + 2 H(+) [RHEA:24825]
  isopentenyl diphosphate + 2 oxidized [2Fe-2S]-[ferredoxin] + H2O = (2E)-4-hydroxy-3-methylbut-2-enyl diphosphate + 2 reduced [2Fe-2S]-[ferredoxin] + 2 H(+) [RHEA:24488]
